Organism: Bacteroides salyersiae CL02T12C01. Proteins placed by automatic annotation (unreviewed entries).

Sub-pathway: CTP from cytidine
Step 1 of 3: uridine/cytidine kinase (EC 2.7.1.48). Genes: udk (HMPREF1071_02392, I9HRL2)
  cytidine + ATP = CMP + ADP + H(+) [RHEA:24674]
  uridine + ATP = UMP + ADP + H(+) [RHEA:16825]

Pathway: CTP biosynthesis via salvage pathway (pyrimidine metabolism) in Bacteroides salyersiae CL02T12C01.
